Protein modification > targeting peptide maturation > plastid > carboxy-terminal processing peptidase (CtpA)
Phyllostachys edulis, MapMan bin assignment (PLAZA 5.0)

Identifier: 18.11.3.3
Parent bin: Protein modification > targeting peptide maturation > plastid

Genes assigned to this bin (3):
- PH02Gene38503
- PH02Gene42262
- PH02Gene10973
